A KEGG organism pathway
Organism: Tunturiibacter empetritectus (Prokaryotes > Bacteria > Acidobacteriota > Tunturiibacter)
Genes are placed on KEGG's reference pathway by orthology. The organism may not use every step.
Only part of this genome's gene assignments is listed here.

Reactions
  2-Oxoadipate => Glutaryl-CoA. 2-Oxoadipate + CoA + NAD+ <=> Glutaryl-CoA + CO2 + NADH + H+ (R01933, EC 1.2.1.-). Catalysed by dihydrolipoyl dehydrogenase: lpdA (RBB75_07550).

This pathway is Tryptophan metabolism - Tunturiibacter empetritectus.
KEGG pathway temp00380
Class: Metabolism > Amino acid metabolism
